One subsystem of Mariniplasma_anaerobium (FreilichLab/Supplementary_methanogenesis), a genome-scale metabolic model of Mariniplasma anaerobium: 5 reactions and 5 genes.
The model file names no subsystems; reactions are grouped by the subsystem or pathway that their identifiers have in BiGG, VMH, KEGG or MetaCyc, so a group may be only a fragment of its pathway.

reaction | equation | compartment | EC | gene rule | PMID
5 oxo L proline amidohydrolase ATP hydrolysing | 2 H2O + 5-Oxoproline + ATP => ADP + Phosphate + L-Glutamate + H+ | cytosol_0 | 3.5.2.9 | fig_6666666_941704_peg_1648 | -
glutathione gamma glutamylaminopeptidase | H2O + GSH <=> L-Glutamate + Cys-Gly | cytosol_0 | 2.3.2.2, 3.4.19.13 | fig_6666666_941704_peg_1203 | -
L cysteinylglycine dipeptidase | H2O + Cys-Gly <=> L-Cysteine + Glycine | cytosol_0 | 3.4.11.1, 3.4.11.2, 3.4.11.23 | fig_6666666_941704_peg_244 | -
Glutathione:hydrogen-peroxide oxidoreductase | 2 GSH + H2O2 => 2 H2O + Oxidized glutathione | cytosol_0 | 1.11.1.9 | fig_6666666_941704_peg_1213 | -
Thiosulfate:thiol sulfurtransferase | H2S2O3 + H+ + 2 GSH <=> Sulfite + H2S + Oxidized glutathione | cytosol_0 | 2.8.1.3 | fig_6666666_941704_peg_667 | -

Subsystem: Glutathione metabolism